RNA biosynthesis > RNA polymerase II-dependent transcription > transcription elongation > PAF1C transcription initiation and elongation complex > component ELF7/PAF1
Acer truncatum, MapMan bin assignment (PLAZA 5.0)

Identifier: 15.3.5.1.1
Parent bin: RNA biosynthesis > RNA polymerase II-dependent transcription > transcription elongation > PAF1C transcription initiation and elongation complex

Genes assigned to this bin (1):
- Atru.chr1.3523
